L-lysine biosynthesis via AAA pathway in Coniochaeta ligniaria NRRL 30616

Class: Amino-acid biosynthesis. Proteins placed by automatic annotation (unreviewed entries).

Sub-pathway: L-alpha-aminoadipate from 2-oxoglutarate
Step 1 of 5: homocitrate synthase (EC 2.3.3.14). Genes: CONLIGDRAFT_650899 (A0A1J7JM00)
  acetyl-CoA + 2-oxoglutarate + H2O = (2R)-homocitrate + CoA + H(+) [RHEA:12929]
Step 3 of 5: homoaconitate hydratase (EC 4.2.1.36). Genes: CONLIGDRAFT_691494 (A0A1J7IWH0), CONLIGDRAFT_363737 (A0A1J7JKF3)
  (2R,3S)-homoisocitrate = cis-homoaconitate + H2O [RHEA:15485]

Sub-pathway: L-lysine from L-alpha-aminoadipate (fungal route)
Step 1 of 3: L-aminoadipate-semialdehyde dehydrogenase (EC 1.2.1.31); L-2-aminoadipate reductase (EC 1.2.1.95). Genes: CONLIGDRAFT_665074 (A0A1J7JW23)
  (S)-2-amino-6-oxohexanoate + NAD(+) + H2O = L-2-aminoadipate + NADH + 2 H(+) [RHEA:12308]
  (S)-2-amino-6-oxohexanoate + NADP(+) + H2O = L-2-aminoadipate + NADPH + 2 H(+) [RHEA:12304]
  (S)-2-amino-6-oxohexanoate + AMP + diphosphate + NADP(+) = L-2-aminoadipate + NADPH + ATP + H(+) [RHEA:46936]
Step 1 of 3: L-2-aminoadipate reductase (EC 1.2.1.95); L-aminoadipate-semialdehyde dehydrogenase (EC 1.2.1.31). Genes: CONLIGDRAFT_328129 (A0A1J7IPB7)
  (S)-2-amino-6-oxohexanoate + AMP + diphosphate + NADP(+) = L-2-aminoadipate + NADPH + ATP + H(+) [RHEA:46936]
  (S)-2-amino-6-oxohexanoate + NADP(+) + H2O = L-2-aminoadipate + NADPH + 2 H(+) [RHEA:12304]
  (S)-2-amino-6-oxohexanoate + NAD(+) + H2O = L-2-aminoadipate + NADH + 2 H(+) [RHEA:12308]
Step 3 of 3: saccharopine dehydrogenase (NAD(+), L-lysine-forming) (EC 1.5.1.7). Genes: CONLIGDRAFT_657762 (A0A1J7I7G0)
  L-saccharopine + NAD(+) + H2O = L-lysine + 2-oxoglutarate + NADH + H(+) [RHEA:12440]
